A KEGG organism pathway
Organism: Mesorhizobium japonicum MAFF 303099 (Prokaryotes > Bacteria > Alphaproteobacteria > Mesorhizobium)
The steps and any description are KEGG's general ones. This genome's genes are matched to them by orthology.

[Genes]
DNA mismatch repair protein (mll5328): MutS [K03555]
DNA mismatch repair protein (mll8278): MutL [K03572]
mlr1503: DNA helicase II [K03657; EC 5.6.2.4]
mlr7946: ATP-dependent DNA helicase [K03657; EC 5.6.2.4]
mll6896: exodeoxyribonuclease VII large subunit [K03601; EC 3.1.11.6]
msr7470: exodeoxyribonuclease small subunit [K03602; EC 3.1.11.6]
mll0927: single-strand DNA-specific exonuclease [K07462; EC 3.1.-.-]
mll0743: single-strand DNA-binding protein [K03111]
mll0870: DNA polymerase III alpha subunit [K02337; EC 2.7.7.7]
mll5580: DNA polymerase III beta subunit [K02338; EC 2.7.7.7]
mlr5503: DNA polymerase III tau [K02343; EC 2.7.7.7]
mlr4475: weak similarity to DNA polymerase III, delta subunit [K02340; EC 2.7.7.7]
mll0423: DNA polymerase III, delta prime subunit [K02341; EC 2.7.7.7]
mlr4495: DNA polymerase III epsilon chain [K02342; EC 2.7.7.7]
mlr7869: unknown protein [K02339; EC 2.7.7.7]
mll1539: DNA ligase [K01972; EC 6.5.1.2]

The pathway described above: Mismatch repair - Mesorhizobium japonicum MAFF 303099
KEGG pathway mlo03430
Class: Genetic Information Processing > Replication and repair
